Organism: Larkinella arboricola. Proteins placed by automatic annotation (unreviewed entries).

Sub-pathway: protoheme from protoporphyrin-IX
Step 1 of 1: protoporphyrin ferrochelatase (EC 4.98.1.1); coproporphyrin ferrochelatase (EC 4.99.1.9). Genes: hemH (LX87_03565, A0A327WVV4)
  heme b + 2 H(+) = protoporphyrin IX + Fe(2+) [RHEA:22584]
  Fe-coproporphyrin III + 2 H(+) = coproporphyrin III + Fe(2+) [RHEA:49572]

Not placed at a step:
Member: coproporphyrinogen III oxidase (coproporphyrin-forming) (EC 1.3.3.15). Genes: LX87_02968 (A0A327WZQ7)
  coproporphyrinogen III + 3 O2 = coproporphyrin III + 3 H2O2 [RHEA:43436]

Pathway: protoheme biosynthesis (porphyrin-containing compound metabolism) in Larkinella arboricola.
